Biotin biosynthesis in Flavobacterium psychrophilum JIP02/86

Class: Cofactor biosynthesis. Proteins placed by automatic annotation (unreviewed entries).

Sub-pathway: 7,8-diaminononanoate from 8-amino-7-oxononanoate (SAM route)
Step 1 of 1: adenosylmethionine--8-amino-7-oxononanoate transaminase (EC 2.6.1.62). Genes: bioA (FP2328, A6H209)
  (8S)-8-amino-7-oxononanoate + S-adenosyl-L-methionine = S-adenosyl-4-methylsulfanyl-2-oxobutanoate + (7R,8S)-7,8-diammoniononanoate [RHEA:16861]

Sub-pathway: biotin from 7,8-diaminononanoate
Step 1 of 2: dethiobiotin synthase (EC 6.3.3.3). Genes: bioD (FP2329, A6H210)
  (7R,8S)-7,8-diammoniononanoate + CO2 + ATP = (4R,5S)-dethiobiotin + ADP + phosphate + 3 H(+) [RHEA:15805]
